Organism: Trogon melanurus. Proteins placed by automatic annotation (unreviewed entries).

Sub-pathway: UDP-alpha-D-glucuronate from UDP-alpha-D-glucose
Step 1 of 1: UDP-glucose 6-dehydrogenase (EC 1.1.1.22). Genes: Ugdh (TROMEL_R09763, A0A7L0ECM5)
  UDP-alpha-D-glucose + 2 NAD(+) + H2O = UDP-alpha-D-glucuronate + 2 NADH + 3 H(+) [RHEA:23596]

Pathway: UDP-alpha-D-glucuronate biosynthesis (nucleotide-sugar biosynthesis) in Trogon melanurus.
